D-alanine biosynthesis in Acetobacter aceti

Class: Amino-acid biosynthesis. Proteins placed by automatic annotation (unreviewed entries).

Sub-pathway: D-alanine from L-alanine
Step 1 of 1: alanine racemase (EC 5.1.1.1). Genes: alr (A1XDT8), A0U92_03010 (A0A1U9KDQ3)
  L-alanine = D-alanine [RHEA:20249]
